XMP biosynthesis via de novo pathway in Halomonas urumqiensis

Class: Purine metabolism. Proteins placed by automatic annotation (unreviewed entries).

Sub-pathway: XMP from IMP
Step 1 of 1: IMP dehydrogenase (EC 1.1.1.205). Genes: guaB (C1H70_03255, A0A2N7UP42)
  IMP + NAD(+) + H2O = XMP + NADH + H(+) [RHEA:11708]
